Prephenate biosynthesis in Trichophyton soudanense CBS 452.61

Class: Metabolic intermediate biosynthesis. Proteins placed by automatic annotation (unreviewed entries).

Sub-pathway: prephenate from chorismate
Step 1 of 1: chorismate mutase (EC 5.4.99.5). Genes: H105_08907 (A0A022XCQ1)
  chorismate = prephenate [RHEA:13897]
